Novobiocin biosynthesis - Paenibacillus hexagrammi
KEGG pathway phex00401
Organism: Paenibacillus hexagrammi (Prokaryotes > Bacteria > Bacilli > Paenibacillus)
Genes are placed on KEGG's reference pathway by orthology. The organism may not use every step.
Only part of this genome's gene assignments is listed here.
Class: Metabolism > Biosynthesis of other secondary metabolites

## Reactions
  L-Tyrosine <=> 3-(4-Hydroxyphenyl)pyruvate. L-Tyrosine + 2-Oxoglutarate <=> 3-(4-Hydroxyphenyl)pyruvate + L-Glutamate (R00734, EC 2.6.1.9). Catalysed by histidinol-phosphate aminotransferase: hisC (L0M14_14600), hisC (L0M14_24380).
  Prephenate => 3-(4-Hydroxyphenyl)pyruvate. Prephenate + NAD+ <=> 3-(4-Hydroxyphenyl)pyruvate + CO2 + NADH + H+ (R01728, EC 1.3.1.12). Catalysed by prephenate dehydrogenase: L0M14_14595.
